Metabolic network rhea_STRCO of Streptomyces coelicolor (strain ATCC BAA-471 / A3(2) / M145): one group of reactions.

- glutaminase: L-glutamine + H2O <=> NH4(+) + L-glutamate [generic compartment 1]. Genes: SC9C5.08c or SC4G1.15 or SC4G6.20c or SCL2.12c or SCD25.14 or SCI51.16c
- allantoinase: H(+) + allantoate <=> (S)-allantoin + H2O [generic compartment 1]. Genes: SCAH10.12
- dimethylargininase: N(omega),N(omega)-dimethyl-L-arginine + H2O <=> L-citrulline + dimethylamine [generic compartment 1]. Genes: SC5F2A.01c
- dCTP deaminase (dUMP-forming): diphosphate + dUMP + NH4(+) <=> dCTP + 2 H2O [generic compartment 1]. Genes: SCH35.46
- aminodeoxyfutalosine deaminase: H(+) + 6-amino-6-deoxyfutalosine + H2O <=> futalosine + NH4(+) [generic compartment 1]. Genes: SC6A9.05
- dimethylargininase: methylamine + L-citrulline <=> N(omega)-methyl-L-arginine + H2O [generic compartment 1]. Genes: SC5F2A.01c
- N-acetyl-1-D-myo-inositol-2-amino-2-deoxy-alpha-D-glucopyranoside deacetylase: 1D-myo-inositol 2-amino-2-deoxy-alpha-D-glucopyranoside + acetate <=> 1D-myo-inositol 2-acetamido-2-deoxy-alpha-D-glucopyranoside + H2O [generic compartment 1]. Genes: SC9E12.11
- phosphoribosyl-AMP cyclohydrolase: 1-(5-phospho-beta-D-ribosyl)-5-[(5-phospho-beta-D-ribosylamino)methylideneamino]imidazole-4-carboxamide <=> 1-(5-phospho-beta-D-ribosyl)-5'-AMP + H2O [generic compartment 1]. Genes: SC4G6.13c
- adenine deaminase: adenine + H(+) + H2O <=> NH4(+) + hypoxanthine [generic compartment 1]. Genes: SCC77.13c
- alpha-D-tagatopyranose 1-phosphate + NH4(+) <=> D-galactosamine 6-phosphate + H2O [generic compartment 1]. Genes: SC9B10.16
- arginine deiminase: NH4(+) + L-citrulline <=> L-arginine + H2O [generic compartment 1]. Genes: SCF55.37
- peptide deformylase: N-terminal N-formyl-L-methionyl-[peptide] + H2O <=> N-terminal L-methionyl-[peptide] + formate [generic compartment 1]. Genes: SCM1.16 or 2SCG58.11c or SCD16A.23 or SC7E4.18
- IMP cyclohydrolase: IMP + H2O <=> 5-formamido-1-(5-phospho-D-ribosyl)imidazole-4-carboxamide [generic compartment 1]. Genes: SCD63A.25
- methenyltetrahydrofolate cyclohydrolase: (6R)-10-formyltetrahydrofolate + H(+) <=> (6R)-5,10-methenyltetrahydrofolate + H2O [generic compartment 1]. Genes: SC2A6.09
- adenosine deaminase: inosine + NH4(+) <=> adenosine + H(+) + H2O [generic compartment 1]. Genes: 2SCK8.27 or SC5H1.24c or SC4A10.14c
- urease: hydrogencarbonate + 2 NH4(+) <=> urea + H(+) + 2 H2O [generic compartment 1]. Genes: 2SCG1.09c or SC1C2.07 or SC1C2.06 or 2SCG1.10c or 2SCG1.11c
- mycothiol S-conjugate amidase: 1D-myo-inositol 2-amino-2-deoxy-alpha-D-glucopyranoside + an N-acetyl-L-cysteine-S-conjugate <=> mycothiol S-conjugate + H2O [generic compartment 1]. Genes: SCO4967
- glucosamine-6-phosphate deaminase: beta-D-fructose 6-phosphate + NH4(+) <=> alpha-D-glucosamine 6-phosphate + H2O [generic compartment 1]. Genes: SC7E4.33c
- 5-oxoprolinase (ATP-hydrolyzing): ADP + H(+) + L-glutamate + phosphate <=> ATP + 5-oxo-L-proline + 2 H2O [generic compartment 1]. Genes: SCF51A.19
- imidazolonepropionase: 4-imidazolone-5-propanoate + H2O <=> N-formimidoyl-L-glutamate [generic compartment 1]. Genes: SCE25.11c
- GTP cyclohydrolase II: GTP + 4 H2O <=> 2,5-diamino-6-hydroxy-4-(5-phosphoribosylamino)-pyrimidine + 3 H(+) + formate + 2 phosphate [generic compartment 1]. Genes: SC5A7.05
- GTP cyclohydrolase I: GTP + H2O <=> 7,8-dihydroneopterin 3'-triphosphate + H(+) + formate [generic compartment 1]. Genes: SCE9.10c
- agmatine deiminase: N-carbamoylputrescine + NH4(+) <=> agmatine + H2O [generic compartment 1]. Genes: SC1C2.08
- allantoicase: urea + (S)-ureidoglycolate <=> allantoate + H2O [generic compartment 1]. Genes: SCAH10.13
- adenosine deaminase: H(+) + 2'-deoxyadenosine + H2O <=> NH4(+) + 2'-deoxyinosine [generic compartment 1]. Genes: 2SCK8.27 or SC5H1.24c
- dihydroorotase: (S)-dihydroorotate + H2O <=> N-carbamoyl-L-aspartate + H(+) [generic compartment 1]. Genes: SC9C5.10c

Group: Hydrolases: acting on carbon-nitrogen bonds, other than peptide bonds (EC 3.5)
